EMBL GEMs Myxococcus xanthus DK 1622: Threonine and Lysine Metabolism
Organism: Myxococcus xanthus DK 1622
11 reactions and 19 genes.
The model file names no subsystems; reactions are grouped by the subsystem or pathway that their identifiers have in BiGG, VMH, KEGG or MetaCyc, so a group may be only a fragment of its pathway.

1. Aspartate kinase, EC 2.7.2.4
   L-Aspartate + ATP <=> 4-Phospho-L-aspartate + ADP  (cytosol)
   Genes: thrA [WP_011552354_1] or MXAN_RS16800 [WP_011553499_1] or MXAN_RS23675 [WP_011554859_1]

2. Aspartate-semialdehyde dehydrogenase, EC 1.2.1.11
   L-Aspartate 4-semialdehyde + NADP+ + Phosphate <=> 4-Phospho-L-aspartate + H+ + NADPH  (cytosol)
   Genes: MXAN_RS12375 [WP_011552630_1]

3. L-allo-threonine dehydrogenase, EC 1.1.1.381
   L-Allo-threonine + NADP+ <=> L-2-Amino-3-oxobutanoate + H+ + NADPH  (cytosol)
   Genes: MXAN_RS09585 [WP_011552067_1] or ydfG [WP_011556794_1]

4. Homoserine dehydrogenase (NADPH), EC 1.1.1.3
   L-Homoserine + NADP+ <=> L-Aspartate 4-semialdehyde + H+ + NADPH  (cytosol)
   Genes: thrA [WP_011552354_1]

5. Dihydrodipicolinate synthase
   L-Aspartate 4-semialdehyde + Pyruvate => 2,3-Dihydrodipicolinate + H+ + 2 H2O  (cytosol)
   Genes: dapA [WP_011555879_1] or MXAN_RS32590 [WP_011556656_1]

6. Dihydrodipicolinate reductase (NADPH), EC 1.3.1.26
   2,3-Dihydrodipicolinate + H+ + NADPH => NADP+ + 2,3,4,5-Tetrahydrodipicolinate  (cytosol)
   Genes: dapB [WP_011555878_1] or MXAN_RS22695 [WP_043612339_1]

7. Tetrahydrodipicolinate succinylase, EC 2.3.1.117
   H2O + Succinyl-CoA + 2,3,4,5-Tetrahydrodipicolinate => CoA + N-Succinyl-2-L-amino-6-oxoheptanedioate  (cytosol)
   Genes: MXAN_RS02965 [WP_011550742_1] or MXAN_RS32835 [WP_026114045_1]

8. Succinyldiaminopimelate transaminase, EC 2.6.1.17
   2-Oxoglutarate + N-Succinyl-LL-2,6-diaminoheptanedioate <=> L-Glutamate + N-Succinyl-2-L-amino-6-oxoheptanedioate  (cytosol)
   Genes: MXAN_RS14595 [WP_011553070_1] or MXAN_RS18200 [WP_011553764_1]

9. Succinyl-diaminopimelate desuccinylase, EC 3.5.1.18
   H2O + N-Succinyl-LL-2,6-diaminoheptanedioate => LL-2,6-Diaminoheptanedioate + Succinate  (cytosol)
   Genes: WP_011552365.1 or dapE [WP_011556702_1]

10. Diaminopimelate epimerase, EC 5.1.1.7
   LL-2,6-Diaminoheptanedioate <=> Meso-2,6-Diaminoheptanedioate  (cytosol)
   Genes: dapF [WP_011555030_1]

11. Diaminopimelate decarboxylase, EC 4.1.1.20
   Meso-2,6-Diaminoheptanedioate + H+ => CO2 + L-Lysine  (cytosol)
   Genes: MXAN_RS11390 [WP_011552433_1] or lysA [WP_011555880_1]